Pathway: Quorum sensing - Aliarcobacter butzleri RM4018
KEGG pathway abu02024
Organism: Aliarcobacter butzleri RM4018 (Prokaryotes > Bacteria > Campylobacterota > Aliarcobacter)
Genes are placed on KEGG's reference pathway by orthology. The organism may not use every step.
Class: Cellular Processes > Cellular community - prokaryotes

Interactions and regulation (reference wiring, genes placed by orthology)
- Key: -> activation, -| inhibition, => induced expression, =| repressed expression, --- binding, -+- dissociation, ..> indirect effect, -/- lost interaction, ... state change.
- luxS is linked to R-THMF (relation type not given)

Genes
- ribA (Abu_1237): GTP cyclohydrolase II [K01497; EC 3.5.4.25]
- dhs (Abu_0223): 3-deoxy-D-arabinoheptulosonate 7-phosphate synthase (DAHP synthetase class II) [K01626; EC 2.5.1.54]
- trpE (Abu_0651): anthranilate synthase, component I [K01657; EC 4.1.3.27]
- trpG (Abu_2004): anthranilate synthase, component II [K01658; EC 4.1.3.27]
- Abu_1901: peptide/nickel transport system ATP-binding protein [K02031]
- Abu_0549: peptide/nickel transport system ATP-binding protein [K02032]
- Abu_0216: peptide/nickel transport system permease protein [K02033]
- Abu_0894: peptide/nickel transport system permease protein [K02034]
- appA (Abu_0096): peptide/nickel transport system substrate-binding protein [K02035]
- secA (Abu_1310): protein translocase, SecA subunit [K03070; EC 7.4.2.8]
- secE (Abu_1890): preprotein translocase subunit SecE [K03073]
- secG (Abu_2276): preprotein translocase subunit SecG [K03075]
- secY (Abu_0771): preprotein translocase subunit SecY [K03076]
- ffh (Abu_1974): signal recognition particle protein [K03106; EC 3.6.5.4]
- ftsY (Abu_0889): fused signal recognition particle receptor [K03110]
- yajC (Abu_0394): preprotein translocase subunit YajC [K03210]
- oxaA (Abu_1622): YidC/Oxa1 family membrane protein insertase [K03217]
- luxS (Abu_0111): autoinducer-2 production protein LuxS [K07173; EC 4.4.1.21]
- kdpE (Abu_1290): two-component system, OmpR family, KDP operon response regulator KdpE [K07667]
- ribD (Abu_2046): bifunctional riboflavin biosynthesis protein RibD [K11752; EC 3.5.4.26, 1.1.1.193]
- Abu_2162: RND efflux system, outer membrane lipoprotein [K18139]
